GMP biosynthesis in Penicillium nordicum

Class: Purine metabolism. Proteins placed by automatic annotation (unreviewed entries).

Sub-pathway: GMP from XMP (L-Gln route)
Step 1 of 1: GMP synthase (glutamine-hydrolyzing) (EC 6.3.5.2). Genes: ACN38_g476 (A0A0M8PHX9)
  XMP + L-glutamine + ATP + H2O = GMP + L-glutamate + AMP + diphosphate + 2 H(+) [RHEA:11680]
